C20 prostanoid biosynthesis in Halopteris paniculata
Subsystem of phaeogem Halopteris paniculata, a genome-scale metabolic model of Halopteris paniculata. It holds 7 reactions and 24 genes.

reaction | equation | compartment | EC | gene rule | PMID
PROSTAGLANDIN-ENDOPEROXIDE-SYNTHASE-RXN: prostaglandin-endoperoxide synthase | 2 dioxygen + a reduced two electron carrier + arachidonate -> prostaglandin H2 + H2O + an oxidized electron carrier | cytosol | - | (H_paniculata_contig1474_2833_1) or (H_paniculata_contig4820_11915_1) | -
PROSTAGLANDIN-D-SYNTHASE-RXN: (5Z,13E)-(15S)-9alpha,11alpha-Epidioxy-15-hydroxyprosta-5,13- | prostaglandin H2 -> prostaglandin D2 | cytosol | - | (H_paniculata_contig3745_9859_1) or (H_paniculata_contig42714_10928_1) or (H_paniculata_contig18402_4513_1 and H_paniculata_contig20018_5140_1 and H_paniculata_contig2838_7741_1 and H_paniculata_contig15451_3190_1 and H_paniculata_contig33744_9017_1) or (H_paniculata_contig18402_4513_1 and H_paniculata_contig20018_5140_1 and H_paniculata_contig2838_7741_1 and H_paniculata_contig15451_3190_1 and H_paniculata_contig4758_11805_1 and H_paniculata_contig33744_9017_1 and H_paniculata_contig18710_4633_1 and H_paniculata_contig42714_10928_1) or (H_paniculata_contig15451_3190_1) or (H_paniculata_contig18402_4513_1 and H_paniculata_contig33744_9017_1 and H_paniculata_contig20018_5140_1 and H_paniculata_contig2838_7741_1) or (H_paniculata_contig1079_502_1) or (H_paniculata_contig4758_11805_1) or (H_paniculata_contig3745_9859_1 and H_paniculata_contig7171_15149_1 and H_paniculata_contig1079_502_1 and H_paniculata_contig20222_5222_1 and H_paniculata_contig18749_4651_1) | -
1.1.1.188-RXN: (5Z,13E)-(15S)-9alpha,11alpha,15-trihydroxyprosta-5,13- | prostaglandin D2 + NADPH + H+ -> prostaglandin F2α + NADP+ | cytosol | - | H_paniculata_contig80962_16110_1 and H_paniculata_contig3280_8801_1 | -
PROSTAGLANDIN-E-SYNTHASE-RXN: (5Z,13E)-(15S)-9alpha,11alpha-Epidioxy-15-hydroxyprosta-5,13- | prostaglandin H2 -> prostaglandin E2 | cytosol | - | (H_paniculata_contig4128_10622_1) or (H_paniculata_contig3698_9758_1) or (H_paniculata_contig4019_10409_1) | -
PROSTAGLANDIN-E2-9-REDUCTASE-RXN: (5Z,13E)-(15S)-9alpha,11alpha,15-trihydroxyprosta-5,13- | NADPH + prostaglandin E2 + H+ -> prostaglandin F2α + NADP+ | cytosol | - | (H_paniculata_contig9890_17500_1) or (H_paniculata_contig11920_1228_1) | -
PROSTAGLANDIN-I-SYNTHASE-RXN: (5Z,13E)-(15S)-9alpha,11alpha-Epidioxy-15-hydroxyprosta-5,13- | prostaglandin H2 -> prostaglandin I2 | cytosol | - | H_paniculata_contig462_11540_1 | -
RXN-12122: prostamide F synthase | a reduced thioredoxin + prostaglandin H2 -> an oxidized thioredoxin + prostaglandin F2α | cytosol | - | H_paniculata_contig4588_11487_1 | -